MapMan bin: DNA damage response > nucleotide excision repair (NER) > global genome nucleotide excision repair (GG-NER) > UV-damaged DNA-binding protein (UV-DDB) heterodimer > component DDB2
Species: Lactuca sativa
Database: MapMan bin assignment (PLAZA 5.0)
Identifier: 14.6.1.3.2
Parent bin: DNA damage response > nucleotide excision repair (NER) > global genome nucleotide excision repair (GG-NER) > UV-damaged DNA-binding protein (UV-DDB) heterodimer

Genes assigned to this bin (1):
- Lsat_1_v5_gn_5_171361
